One subsystem of Gut microbiome atlas model msp_0613, a genome-scale metabolic model of unclassified Catabacter (metagenomic species pangenome msp_0613): 8 reactions.
The model file names no subsystems; reactions are grouped by the subsystem or pathway that their identifiers have in BiGG, VMH, KEGG or MetaCyc, so a group may be only a fragment of its pathway.

1. 4-Hydroxy-2-oxoglutarate glyoxylate-lyase, EC 4.1.3.16, 4.1.1.3, 4.1.2.14
   4-Hydroxy-2-oxoglutarate → Pyruvate + Glyoxalate  (cytosol)

2. Glycolate:NADP+ oxidoreductase, EC 1.1.1.79, 1.1.1.26
   NADPH + Glyoxalate + H+ → NADP + Glycolate  (cytosol)

3. Glycolate:NAD+ oxidoreductase, EC 1.1.1.26, 1.1.1.29
   NADH + Glyoxalate + H+ → NAD + Glycolate  (cytosol)

4. Hydroxypyruvate ketol-isomerase, EC 5.3.1.22
   Hydroxypyruvate ⇌ Tartronate semialdehyde  (cytosol)

5. (R)-Glycerate:NAD+ oxidoreductase, EC 1.1.1.60
   NADH + H+ + Tartronate semialdehyde → NAD + Glycerate  (cytosol)

6. (R)-Glycerate:NADP+ oxidoreductase, EC 1.1.1.60
   NADPH + H+ + Tartronate semialdehyde → NADP + Glycerate  (cytosol)

7. Glycol:NAD+ oxidoreductase, EC 1.1.1.77
   NAD + 1,2-Ethanediol ⇌ NADH + H+ + Glycolaldehyde  (cytosol)

8. L-Glutamate:ferredoxin oxidoreductase (transaminating), EC 1.4.7.1
   2-Oxoglutarate + L-Glutamine + 2 H+ + 2 Reducedferredoxin → 2 L-Glutamate + 2 Oxidizedferredoxin  (cytosol)

Subsystem: Glyoxylate and dicarboxylate metabolism